EMBL GEMs Pseudomonas borbori DSM 17834: Aromatic Acid Breakdown
Organism: Pseudomonas borbori DSM 17834
3 reactions and 2 genes.
The model file names no subsystems; reactions are grouped by the subsystem or pathway that their identifiers have in BiGG, VMH, KEGG or MetaCyc, so a group may be only a fragment of its pathway.

1. HPA permease
   H+ [periplasm] + 3 Hydroxyphenylacetic acid [periplasm] -> H+ [cytosol] + 3 Hydroxyphenylacetic acid [cytosol]
   Genes: WP_090503021.1

2. HPA monooxygenase, EC 1.14.14.9
   H+ + NADH + O2 + 3 Hydroxyphenylacetic acid -> H2O + NAD+ + 3-4-Dihydroxyphenylacetate  (cytosol)

3. Phenylacetic acid transport via outer membrane porin
   Phenylacetic acid [extracellular space] <-> Phenylacetic acid [periplasm]
   Genes: WP_090496792.1

Genes: WP_090503021.1, WP_090496792.1